# Teichoic acid biosynthesis - Thermatribacter velox
KEGG pathway tvx00552
Organism: Thermatribacter velox (Prokaryotes > Bacteria > Atribacterota > Thermatribacter)
The steps and any description are KEGG's general ones. This genome's genes are matched to them by orthology.
Only part of this genome's gene assignments is listed here.
Class: Metabolism > Glycan biosynthesis and metabolism

[Reactions]
- UDP-N-acetyl-D-glucosamine + di-trans,poly-cis-Undecaprenyl phosphate => N-Acetyl-alpha-D-glucosaminyl-diphospho-ditrans,octacis-undecaprenol. UDP-N-acetyl-D-glucosamine + di-trans,poly-cis-Undecaprenyl phosphate <=> N-Acetyl-alpha-D-glucosaminyl-diphospho-ditrans,octacis-undecaprenol + UMP (R12859, EC 2.7.8.33). Catalysed by UDP-GlcNAc:undecaprenyl-phosphate/decaprenyl-phosphate GlcNAc-1-phosphate transferase: QBE54_04565.
